# CIRBP
Organism: Homo sapiens
Evidence: text mining, prediction, high-throughput screens or automatic expansion of pathway diagrams; not curated as such by hand
Identifier: Q14011
Protein name: Cold-inducible RNA-binding protein

Text-mined or predicted regulation:
SP1 (Transcription factor Sp1) induces transcription of CIRBP [ExTRI, JASPAR, ReMap, DoRothEA confidence C; PMID 23046908]
Transcription factors without a cited paper, each regulates transcription of CIRBP: ARID2, ARID3A, ATF1, ATF2, ATF3, BACH1, BCL11A, BCL6, BHLHE40, CEBPD, CREB1, CREB3L1, CREM, CTCFL, CUX1, CXXC4, E2F1, E2F4, E2F6, ELF1, ELK1, ELK4, ESR2, ETV1, ETV4, FOXP2, GFI1B, HBP1, HMGN3, HNF4G, IRF1, IRF2, KDM5B, KLF1, KLF13, KLF4, KLF9, MAF, MAX, MAZ, MBD3, MEF2A, MNT, MXI1, MYC, MYCN, MYNN, NEUROD1, NFE2L2, NFKB1, NFYB, NR1H2, NR2F2, NRF1, RARA, RBPJ, RFX1, RFX5, RXRA, SIX5, SMAD1, SMAD5, SNAI2, SP2, SP4, SREBF1, SREBF2, SRF, TCF12, TCF3, TEAD2, TGIF2, THAP1, YY1, ZBTB33, ZBTB7A, ZEB1, ZFX, ZHX1, ZHX2, ZKSCAN1, ZNF175, ZNF207, ZNF384, ZNF639 [ReMap, DoRothEA confidence D]; CEBPA, CTCF, ESR1, FOS, HNF4A, SPI1, STAT1, ZNF263 [PAZAR, DoRothEA confidence D]; EGR1 [ENCODE-proximal, PAZAR, ReMap, DoRothEA confidence B]; ETS1, VDR [PAZAR, ReMap, DoRothEA confidence B]; GTF2B, POU2F2, SMARCB1, TBP, TFAP2A [ENCODE-proximal]; JUND [ENCODE-proximal, ReMap, DoRothEA confidence D]; KLF5, NFYA, ZBED1 [JASPAR, ReMap, DoRothEA confidence C]; PAX5 [ENCODE-proximal, JASPAR, ReMap, DoRothEA confidence C]; TFAP2C [ENCODE-proximal, PAZAR, DoRothEA confidence D]; ZNF740 [ARACNe-GTEx, ReMap, DoRothEA confidence C]